Organism: Ananas comosus
Source: MapMan bin assignment (PLAZA 5.0)

Genes assigned to this bin (3):
- Aco005137
- LOC109713980 (ubiquitin carboxyl-terminal hydrolase 9-like)
- Aco016096

MapMan bin: Protein homeostasis > ubiquitin-proteasome system > ubiquitin-fold protein deconjugation > ubiquitin deconjugation > UBP deubiquitinase activities > deubiquitinase (UBP5/8-11)
Identifier: 19.2.3.1.1.3
Parent bin: Protein homeostasis > ubiquitin-proteasome system > ubiquitin-fold protein deconjugation > ubiquitin deconjugation > UBP deubiquitinase activities
